Organism: Boechera stricta
Source: PlantRegMap
Method: promoter motif matches that lie in conserved elements or pass the FunTFBS conservation filter

Targets with a functional binding site (FunTFBS) (108):
Bostr.0556s0095, Bostr.0556s0341, Bostr.0556s0695, Bostr.0568s0283, Bostr.0568s0452, Bostr.10064s0022, Bostr.10273s0075, Bostr.10273s0091, Bostr.10273s0484, Bostr.11568s0006, Bostr.11793s0066, Bostr.11793s0083, Bostr.12302s0056, Bostr.12645s0038, Bostr.12659s0338, Bostr.13129s0079, Bostr.13158s0032, Bostr.13175s0035, Bostr.13671s0136, Bostr.13671s0137, Bostr.13671s0418, Bostr.1460s0050, Bostr.1460s0124, Bostr.15654s0064, Bostr.15697s0416,
Bostr.15774s0066, Bostr.15774s0279, Bostr.15774s0280, Bostr.18473s0150, Bostr.18473s0151, Bostr.18473s0190, Bostr.18473s0191, Bostr.18473s0281, Bostr.18473s0333, Bostr.18473s0363, Bostr.19424s0421, Bostr.19424s0422, Bostr.19424s0448, Bostr.19424s0850, Bostr.19424s0990, Bostr.19424s0991, Bostr.20055s0045, Bostr.20129s0365, Bostr.20129s0523, Bostr.20505s0096, Bostr.2128s0082, Bostr.22157s0112, Bostr.22252s0325, Bostr.23794s0555, Bostr.23997s0011,
Bostr.24513s0087, Bostr.25219s0031, Bostr.25219s0212, Bostr.25219s0236, Bostr.25219s0365, Bostr.25219s0397, Bostr.25219s0486, Bostr.25375s0029, Bostr.25542s0230, Bostr.2570s0233, Bostr.25993s0066, Bostr.25993s0138, Bostr.25993s0571, Bostr.26527s0105, Bostr.26833s0548, Bostr.26833s0624, Bostr.26959s0185, Bostr.26959s0187, Bostr.27895s0146, Bostr.27895s0147, Bostr.27895s0162, Bostr.27991s0164, Bostr.27991s0185, Bostr.28625s0315, Bostr.2902s0048,
Bostr.2902s0222, Bostr.29505s0004, Bostr.29827s0211, Bostr.29827s0234, Bostr.30275s0007, Bostr.3359s0012, Bostr.3640s0099, Bostr.3640s0122, Bostr.5022s0043, Bostr.5022s0066, Bostr.5022s0084, Bostr.5022s0133, Bostr.5022s0143, Bostr.5763s0031, Bostr.6864s0206, Bostr.6864s0243, Bostr.7128s0275, Bostr.7128s0569, Bostr.7128s0634, Bostr.7128s0635, Bostr.7200s0108, Bostr.7365s0072, Bostr.7867s0222, Bostr.7867s0327, Bostr.7867s0549,
Bostr.7867s0675, Bostr.7867s0923, Bostr.7867s1071, Bostr.7867s1170, Bostr.7867s1249, Bostr.7867s1303, Bostr.7867s1417, Bostr.7867s1596

Targets with a motif in a conserved element (184):
Bostr.30275s0319, Bostr.30275s0144, Bostr.10199s0030, Bostr.25463s0064, Bostr.17584s0017, Bostr.6251s0119, Bostr.26959s0350, Bostr.9638s0033, Bostr.3148s0076, Bostr.2902s0214, Bostr.10040s0217, Bostr.25463s0095, Bostr.18473s0179, Bostr.10273s0448, Bostr.19424s0766, Bostr.2618s0033, Bostr.26675s0176, Bostr.0556s0653, Bostr.26527s0410, Bostr.26527s0386, Bostr.8819s0056, Bostr.28625s0271, Bostr.11793s0042, Bostr.26959s0355, Bostr.2392s0003,
Bostr.26833s0010, Bostr.26092s0002, Bostr.12659s0209, Bostr.2902s0209, Bostr.26959s0104, Bostr.13671s0466, Bostr.18351s0083, Bostr.5325s0004, Bostr.2902s0269, Bostr.7867s1382, Bostr.10040s0289, Bostr.19424s0556, Bostr.20505s0018, Bostr.12302s0120, Bostr.13175s0092, Bostr.0556s0376, Bostr.0568s0314, Bostr.7867s0398, Bostr.25219s0267, Bostr.25494s0036, Bostr.24513s0199, Bostr.7867s0042, Bostr.30275s0353, Bostr.19424s1017, Bostr.6758s0045,
Bostr.25463s0277, Bostr.19424s0285, Bostr.22252s0187, Bostr.15774s0171, Bostr.6864s0114, Bostr.7867s1032, Bostr.30275s0158, Bostr.20903s0201, Bostr.2570s0336, Bostr.18473s0193, Bostr.2902s0004, Bostr.25993s0489, Bostr.25219s0323, Bostr.7867s0655, Bostr.19424s0417, Bostr.19424s0156, Bostr.0556s0254, Bostr.3877s0033, Bostr.2983s0121, Bostr.20129s0274, Bostr.2902s0233, Bostr.3288s0065, Bostr.23794s0188, Bostr.26675s0033, Bostr.13129s0120,
Bostr.23794s0671, Bostr.23794s0025, Bostr.19424s0773, Bostr.7867s0469, Bostr.6251s0037, Bostr.7867s0533, Bostr.25219s0346, Bostr.3877s0009, Bostr.0697s0063, Bostr.25542s0106, Bostr.28625s0005, Bostr.2983s0112, Bostr.19424s0637, Bostr.6251s0144, Bostr.7867s0103, Bostr.26527s0234, Bostr.25463s0047, Bostr.3288s0141, Bostr.7867s1568, Bostr.0568s0429, Bostr.5325s0014, Bostr.12659s0246, Bostr.14547s0030, Bostr.22157s0034, Bostr.7867s0466,
Bostr.30275s0151, Bostr.25993s0513, Bostr.28625s0095, Bostr.26833s0187, Bostr.4824s0023, Bostr.27895s0027, Bostr.8819s0121, Bostr.18473s0062, Bostr.30275s0045, Bostr.13671s0392, Bostr.20129s0210, Bostr.23794s0080, Bostr.7867s0560, Bostr.8819s0145, Bostr.23794s0741, Bostr.25219s0521, Bostr.13671s0393, Bostr.25993s0004, Bostr.26833s0542, Bostr.7867s0561, Bostr.25219s0209, Bostr.12659s0387, Bostr.26675s0316, Bostr.20903s0102, Bostr.3751s0046,
Bostr.19046s0083, Bostr.25570s0008, Bostr.7128s0094, Bostr.26833s0165, Bostr.0556s0594, Bostr.13129s0067, Bostr.10199s0159, Bostr.25849s0017, Bostr.26527s0223, Bostr.19424s0592, Bostr.29827s0266, Bostr.20903s0066, Bostr.28625s0294, Bostr.20055s0023, Bostr.18473s0089, Bostr.26527s0381, Bostr.15697s0168, Bostr.2570s0089, Bostr.25542s0140, Bostr.7867s1359, Bostr.26833s0710, Bostr.10273s0393, Bostr.8819s0147, Bostr.7867s0686, Bostr.26959s0134,
Bostr.25993s0300, Bostr.7200s0074, Bostr.19424s0125, Bostr.26527s0405, Bostr.20129s0400, Bostr.22157s0179, Bostr.18351s0286, Bostr.27991s0167, Bostr.13158s0220, Bostr.20903s0156, Bostr.30275s0159, Bostr.2570s0345, Bostr.26527s0270, Bostr.2570s0325, Bostr.26959s0383, Bostr.7867s0448, Bostr.6864s0219, Bostr.12659s0210, Bostr.3288s0134, Bostr.23794s0526, Bostr.22252s0032, Bostr.18351s0422, Bostr.25219s0210, Bostr.13158s0163, Bostr.26833s0677,
Bostr.29827s0215, Bostr.25993s0411, Bostr.3640s0026, Bostr.27991s0094, Bostr.26833s0738, Bostr.26675s0116, Bostr.22252s0015, Bostr.26833s0835, Bostr.3359s0163

Regulon: Bostr.1040s0050 targets
